Organism: Streptomyces vinaceus. Proteins placed by automatic annotation (unreviewed entries).

Sub-pathway: L-leucine from 3-methyl-2-oxobutanoate
Step 1 of 4: 2-isopropylmalate synthase (EC 2.3.3.13). Genes: leuA (CP980_22565, A0A5J6JHY4)
  3-methyl-2-oxobutanoate + acetyl-CoA + H2O = (2S)-2-isopropylmalate + CoA + H(+) [RHEA:21524]
Step 2 of 4: 3-isopropylmalate dehydratase (EC 4.2.1.33). Genes: leuD (CP980_09675, A0A5J6J487), leuC (CP980_09680, A0A5J6JC60)
  (2R,3S)-3-isopropylmalate = (2S)-2-isopropylmalate [RHEA:32287]
Step 3 of 4: 3-isopropylmalate dehydrogenase (EC 1.1.1.85). Genes: leuB (CP980_09840, A0A5J6JEH0)
  (2R,3S)-3-isopropylmalate + NAD(+) = 4-methyl-2-oxopentanoate + CO2 + NADH [RHEA:32271]
Step 4 of 4: branched-chain-amino-acid transaminase (EC 2.6.1.42). Genes: CP980_09835 (A0A5J6J3F1)
  L-isoleucine + 2-oxoglutarate = (S)-3-methyl-2-oxopentanoate + L-glutamate [RHEA:24801]
  L-valine + 2-oxoglutarate = 3-methyl-2-oxobutanoate + L-glutamate [RHEA:24813]
  L-leucine + 2-oxoglutarate = 4-methyl-2-oxopentanoate + L-glutamate [RHEA:18321]

Pathway: L-leucine biosynthesis (amino-acid biosynthesis) in Streptomyces vinaceus.
